Transport, extracellular in Mycobacterium kubicae CIP 106428
Subsystem of EMBL GEMs Mycobacterium kubicae CIP 106428, a genome-scale metabolic model of Mycobacterium kubicae CIP 106428. It holds 28 reactions and 13 genes.
The model file names no subsystems; reactions are grouped by the subsystem or pathway that their identifiers have in BiGG, VMH, KEGG or MetaCyc, so a group may be only a fragment of its pathway.

1. Acetaldehyde reversible transport
   Acetaldehyde [extracellular space] <=> Acetaldehyde [cytosol]
   Genes: none (spontaneous)

2. N-acetylneuraminate proton symport
   N-Acetylneuraminate [extracellular space] + H+ [extracellular space] => N-Acetylneuraminate [cytosol] + H+ [cytosol]
   Genes: WP_085073671.1 or WP_085073915.1

3. L arganine reversible transport via proton symport
   L-Arginine [extracellular space] + H+ [extracellular space] => L-Arginine [cytosol] + H+ [cytosol]
   Genes: WP_085072802.1 or WP_085075011.1

4. Benzoate transport (diffusion)
   Benzoate [extracellular space] <=> Benzoate [cytosol]
   Genes: none (spontaneous)

5. CAATPS
   ATP [cytosol] + 2 Calcium [cytosol] + H2O [cytosol] => ADP [cytosol] + Phosphate [cytosol] + 2 Calcium [extracellular space] + H+ [extracellular space]
   Genes: WP_085073861.1

6. Lysine/Cadaverine antiporter
   1,5-Diaminopentane [cytosol] + H+ [extracellular space] + L-Lysine [extracellular space] => H+ [cytosol] + L-Lysine [cytosol] + 1,5-Diaminopentane [extracellular space]

7. Choline transport via proton symport
   Choline [extracellular space] + H+ [extracellular space] <=> Choline [cytosol] + H+ [cytosol]

8. CO2 transporter via diffusion
   CO2 [extracellular space] <=> CO2 [cytosol]
   Genes: none (spontaneous)

9. D lactate transport via proton symport
   H+ [extracellular space] + D-Lactate [extracellular space] <=> H+ [cytosol] + D-Lactate [cytosol]
   Genes: WP_085075289.1

10. Ethanolamine transport via diffusion  extracellular
   Ethanolamine [extracellular space] <=> Ethanolamine [cytosol]

11. D-glucose transport in via proton symport
   D-Glucose [extracellular space] + H+ [extracellular space] => D-Glucose [cytosol] + H+ [cytosol]
   Genes: WP_085072691.1

12. Glycolate transport via proton symport, reversible
   Glycolate [extracellular space] + H+ [extracellular space] <=> Glycolate [cytosol] + H+ [cytosol]
   Genes: WP_085075289.1

13. H2O transport via diffusion
   H2O [extracellular space] <=> H2O [cytosol]
   Genes: none (spontaneous)

14. H2St
   Hydrogen sulfide [extracellular space] <=> Hydrogen sulfide [cytosol]
   Genes: none (spontaneous)

15. Potassium reversible transport  via proton symport
   H+ [extracellular space] + Potassium [extracellular space] => H+ [cytosol] + Potassium [cytosol]
   Genes: WP_085073459.1

16. L lactate reversible transport via proton symport
   H+ [extracellular space] + L-Lactate [extracellular space] <=> H+ [cytosol] + L-Lactate [cytosol]
   Genes: WP_085074335.1 or WP_085075289.1

17. Melibiose transport in via symport
   H+ [extracellular space] + Melibiose [extracellular space] => H+ [cytosol] + Melibiose [cytosol]

18. Sodium proton antiporter  HNA is 11
   Sodium [cytosol] + H+ [extracellular space] => H+ [cytosol] + Sodium [extracellular space]
   Genes: WP_085073205.1 or WP_085074596.1

19. Ammonia reversible transport
   Ammonium [extracellular space] <=> Ammonium [cytosol]
   Genes: WP_068024960.1 (can also be spontaneous)

20. NO transport (diffusion)
   Nitric oxide [extracellular space] <=> Nitric oxide [cytosol]

21. O2 transport  diffusion
   O2 [extracellular space] <=> O2 [cytosol]
   Genes: none (spontaneous)

22. Orntithine reversible transport in via proton symport
   H+ [extracellular space] + Ornithine [extracellular space] => H+ [cytosol] + Ornithine [cytosol]

23. Phosphate reversible transport via symport
   H+ [extracellular space] + Phosphate [extracellular space] <=> H+ [cytosol] + Phosphate [cytosol]
   Genes: WP_085073828.1

24. L proline reversible transport via proton symport
   H+ [extracellular space] + L-Proline [extracellular space] <=> H+ [cytosol] + L-Proline [cytosol]
   Genes: WP_085073915.1

25. Pyridoxine transport via diffusion
   Pyridoxine [extracellular space] <=> Pyridoxine [cytosol]

26. Pyruvate transport in via proton symport
   H+ [extracellular space] + Pyruvate [extracellular space] <=> H+ [cytosol] + Pyruvate [cytosol]
   Genes: WP_085074335.1

27. Spermidine transport out via proton antiport
   Spermidine [cytosol] + H+ [extracellular space] => H+ [cytosol] + Spermidine [extracellular space]

28. Urea transport via facilitate diffusion
   Urea [extracellular space] <=> Urea [cytosol]

Genes: WP_085073671.1, WP_085073915.1, WP_085072802.1, WP_085075011.1, WP_085073861.1, WP_085075289.1, WP_085072691.1, WP_085073459.1, WP_085074335.1, WP_085073205.1, WP_085074596.1, WP_068024960.1, WP_085073828.1